Chromatin organisation > post-translational histone modification > histone acetylation > NuA4 histone acetyltransferase complex > assembly platform > assembly platform component TRA1
Lolium perenne, MapMan bin assignment (PLAZA 5.0)

Identifier: 12.3.1.1.2.2
Parent bin: Chromatin organisation > post-translational histone modification > histone acetylation > NuA4 histone acetyltransferase complex > assembly platform

Genes assigned to this bin (1):
- V3.Lp_chr2_0G3598
